A KEGG organism pathway
Organism: Actinomyces urogenitalis (Prokaryotes > Bacteria > Actinomycetota > Actinomyces)
Derived from the reference map by orthology, which does not show that the pathway is active here.
Only part of this genome's gene assignments is listed here.

[Reactions]
* Acetyl-CoA => Malonyl-CoA. ATP + Acetyl-CoA + HCO3- <=> ADP + Orthophosphate + Malonyl-CoA (R00742, EC 6.4.1.2). Catalysed by acetyl-CoA/propionyl-CoA/long-chain acyl-CoA carboxylase, biotin carboxylase, biotin carboxyl carrier protein: R3I39_08530.
* Malonyl-CoA + Acyl-carrier protein => Malonyl-[acyl-carrier protein]. Malonyl-CoA + Acyl-carrier protein <=> CoA + Malonyl-[acyl-carrier protein] (R01626, EC 2.3.1.39). Catalysed by [acyl-carrier-protein] S-malonyltransferase: R3I39_09095.
* Long-chain trans-2-enoyl-[acyl-carrier protein] => Long-chain acyl-[acyl-carrier protein]. Long-chain acyl-[acyl-carrier protein] + NAD+ <=> Long-chain trans-2-enoyl-[acyl-carrier protein] + NADH + H+ (R13261, EC 1.3.1.118). Catalysed by meromycolic acid enoyl-[acyl-carrier protein] reductase: R3I39_07615.
* Very-long-chain trans-2-enoyl-[acyl-carrier protein] => Very-long-chain acyl-[acyl-carrier protein]. Very-long-chain acyl-[acyl-carrier protein] + NAD+ <=> Very-long-chain trans-2-enoyl-[acyl-carrier protein] + NADH + H+ (R13265, EC 1.3.1.118). Catalysed by meromycolic acid enoyl-[acyl-carrier protein] reductase: R3I39_07615.
* Ultra-long-chain mono-unsaturated trans-2-enoyl-[acyl-carrier protein] => Ultra-long-chain mono-unsaturated acyl-[acyl-carrier protein]. Ultra-long-chain mono-unsaturated acyl-[acyl-carrier protein] + NAD+ <=> Ultra-long-chain mono-unsaturated trans-2-enoyl-[acyl-carrier protein] + NADH + H+ (R13269, EC 1.3.1.118). Catalysed by meromycolic acid enoyl-[acyl-carrier protein] reductase: R3I39_07615.
* Ultra-long-chain di-unsaturated trans-2-enoyl-[acyl-carrier protein] => Ultra-long-chain di-unsaturated acyl-[acyl-carrier protein]. Ultra-long-chain di-unsaturated acyl-[acyl-carrier protein] + NAD+ <=> Ultra-long-chain di-unsaturated trans-2-enoyl-[acyl-carrier protein] + NADH + H+ (R13273, EC 1.3.1.118). Catalysed by meromycolic acid enoyl-[acyl-carrier protein] reductase: R3I39_07615.
* Very-long-chain acyl-CoA => Very-long-chain alpha-carboxyacyl-CoA. ATP + Very-long-chain acyl-CoA + HCO3- <=> ADP + Orthophosphate + Very-long-chain alpha-carboxyacyl-CoA (R13256, EC 6.4.1.-). Catalysed by acetyl-CoA/propionyl-CoA/long-chain acyl-CoA carboxylase, biotin carboxylase, biotin carboxyl carrier protein: R3I39_08530.
* Apo-[acyl-carrier protein] => Acyl-carrier protein. CoA + Apo-[acyl-carrier protein] <=> Adenosine 3',5'-bisphosphate + Acyl-carrier protein (R01625, EC 2.7.8.7). Catalysed by holo-[acyl-carrier protein] synthase: R3I39_00115, R3I39_08500.

This pathway is Mycolic acid biosynthesis - Actinomyces urogenitalis.
KEGG pathway auo00074
Class: Metabolism > Lipid metabolism
